# Pyruvate metabolism - Corynebacterium felinum
KEGG pathway cfeu00620
Organism: Corynebacterium felinum (Prokaryotes > Bacteria > Actinomycetota > Corynebacterium)
The steps and any description are KEGG's general ones. This genome's genes are matched to them by orthology.
Class: Metabolism > Carbohydrate metabolism

Pyruvate oxidation, pyruvate => acetyl-CoA (module M00307, complete in this genome):
Step 1: Pyruvate + Thiamin diphosphate => 2-(alpha-Hydroxyethyl)thiamine diphosphate. Pyruvate + Thiamin diphosphate <=> 2-(alpha-Hydroxyethyl)thiamine diphosphate + CO2 (R00014, EC 1.2.4.1). Catalysed by pyruvate dehydrogenase E1 component: aceE (CFELI_10075).
Step 2: 2-(alpha-Hydroxyethyl)thiamine diphosphate + Enzyme N6-(lipoyl)lysine <=> [Dihydrolipoyllysine-residue acetyltransferase] S-acetyldihydrolipoyllysine + Thiamin diphosphate (R03270, EC 1.2.4.1). Catalysed by pyruvate dehydrogenase E1 component: aceE.
Step 3: [Dihydrolipoyllysine-residue acetyltransferase] S-acetyldihydrolipoyllysine <=> Acetyl-CoA + Enzyme N6-(dihydrolipoyl)lysine. Acetyl-CoA + Enzyme N6-(dihydrolipoyl)lysine <=> CoA + [Dihydrolipoyllysine-residue acetyltransferase] S-acetyldihydrolipoyllysine (R02569, EC 2.3.1.12). Catalysed by pyruvate dehydrogenase E2 component (dihydrolipoyllysine-residue acetyltransferase): aceF (CFELI_09630).
Alternative to steps 1-3: Pyruvate => Acetyl-CoA. Pyruvate + CoA + NAD+ <=> Acetyl-CoA + CO2 + NADH + H+ (R00209, EC 1.2.1.104). Catalysed by pyruvate dehydrogenase E1 component: aceE; dihydrolipoyl dehydrogenase: lpd (CFELI_01135); pyruvate dehydrogenase E2 component (dihydrolipoyllysine-residue acetyltransferase): aceF.
Step 4: Enzyme N6-(dihydrolipoyl)lysine <=> Enzyme N6-(lipoyl)lysine. Enzyme N6-(dihydrolipoyl)lysine + NAD+ <=> Enzyme N6-(lipoyl)lysine + NADH + H+ (R07618, EC 1.8.1.4). Catalysed by dihydrolipoyl dehydrogenase: lpd.

Phosphate acetyltransferase-acetate kinase pathway, acetyl-CoA => acetate (module M00579, complete in this genome):
Step 1: Acetyl-CoA <=> Acetyl phosphate. Acetyl-CoA + Orthophosphate <=> CoA + Acetyl phosphate (R00230, EC 2.3.1.8). Catalysed by phosphate acetyltransferase: pta (CFELI_12475).
Step 2: Acetyl phosphate <=> Acetate. ATP + Acetate <=> ADP + Acetyl phosphate (R00315, EC 2.7.2.1). Catalysed by acetate kinase: ackA (CFELI_12470).

CAM (Crassulacean acid metabolism), dark (module M00168, complete in this genome):
Step 1: Phosphoenolpyruvate + CO2 => Oxaloacetate. Orthophosphate + Oxaloacetate <=> H2O + Phosphoenolpyruvate + CO2 (R00345, EC 4.1.1.31). Catalysed by phosphoenolpyruvate carboxylase: ppc (CFELI_07330).
Step 2: Oxaloacetate <=> (S)-Malate. (S)-Malate + NAD+ <=> Oxaloacetate + NADH + H+ (R00342, EC 1.1.1.37). Catalysed by malate dehydrogenase: mdh (CFELI_10975).

Further reactions:
Phosphoenolpyruvate => Pyruvate. ATP + Pyruvate <=> ADP + Phosphoenolpyruvate (R00200, EC 2.7.1.40). Catalysed by pyruvate kinase: pyk (CFELI_09015).
Acetyl phosphate => Acetate. Acetyl phosphate + H2O <=> Acetate + Orthophosphate (R00317, EC 3.6.1.7). Catalysed by acylphosphatase: acyP (CFELI_08880).
Acetyl-CoA + Formate <=> Pyruvate. Acetyl-CoA + Formate <=> CoA + Pyruvate (R00212, EC 2.3.1.54). Catalysed by formate C-acetyltransferase: pflB1 (CFELI_10525).
Acetate <=> Acetyl adenylate. ATP + Acetate <=> Diphosphate + Acetyl adenylate (R00316, EC 6.2.1.1). Catalysed by acetyl-CoA synthetase: acsA (CFELI_05855).
Acetyl adenylate <=> Acetyl-CoA. Acetyl adenylate + CoA <=> AMP + Acetyl-CoA (R00236, EC 6.2.1.1). Catalysed by acetyl-CoA synthetase: acsA.
Acetyl-CoA => Acetoacetyl-CoA. 2 Acetyl-CoA <=> CoA + Acetoacetyl-CoA (R00238, EC 2.3.1.9). Catalysed by acetyl-CoA C-acetyltransferase: CFELI_05825.
Pyruvate => Oxaloacetate. ATP + Pyruvate + HCO3- <=> ADP + Orthophosphate + Oxaloacetate (R00344, EC 6.4.1.1). Catalysed by pyruvate carboxylase: cfiB (CFELI_04295).
Acetate <=> Acetyl-CoA. Succinyl-CoA + Acetate <=> Acetyl-CoA + Succinate (R10343, EC 2.8.3.18). Catalysed by succinyl-CoA:acetate CoA-transferase: cat1 (CFELI_11600).
Acetyl-CoA => Malonyl-CoA. ATP + Acetyl-CoA + HCO3- <=> ADP + Orthophosphate + Malonyl-CoA (R00742, EC 6.4.1.2). Catalysed by acetyl-CoA/propionyl-CoA/long-chain acyl-CoA carboxylase, biotin carboxylase, biotin carboxyl carrier protein: accC (CFELI_02845).
Acetyl-CoA => alpha-Isopropylmalate. alpha-Isopropylmalate + CoA <=> Acetyl-CoA + 3-Methyl-2-oxobutanoic acid + H2O (R01213, EC 2.3.3.13). Catalysed by 2-isopropylmalate synthase: leuA (CFELI_00960).
(R)-Lactate => Pyruvate. (R)-Lactate + Acceptor <=> Pyruvate + Reduced acceptor (R00297, EC 1.1.99.6). Catalysed by D-lactate dehydrogenase: CFELI_06785.
Phosphoenolpyruvate => Pyruvate. Nucleoside triphosphate + Pyruvate <=> NDP + Phosphoenolpyruvate (R02320, EC 2.7.1.40). Catalysed by pyruvate kinase: pyk.
Oxaloacetate <=> Phosphoenolpyruvate. GTP + Oxaloacetate <=> GDP + Phosphoenolpyruvate + CO2 (R00431, EC 4.1.1.32). Catalysed by phosphoenolpyruvate carboxykinase (GTP): pckG2 (CFELI_13035), pckG1 (CFELI_10740).
Oxaloacetate <=> Phosphoenolpyruvate. ITP + Oxaloacetate <=> IDP + Phosphoenolpyruvate + CO2 (R00726, EC 4.1.1.32). Catalysed by phosphoenolpyruvate carboxykinase (GTP): pckG2, pckG1.
(S)-Malate <=> Fumarate. (S)-Malate <=> Fumarate + H2O (R01082, EC 4.2.1.2). Catalysed by fumarate hydratase, class II: fumC (CFELI_04545).
(S)-Malate <=> Oxaloacetate. (S)-Malate + FAD <=> Oxaloacetate + FADH2 (R01257, EC 1.1.5.4). Catalysed by malate dehydrogenase (quinone): mqo (CFELI_08480).
(S)-Lactate <=> Pyruvate. (S)-Lactate + NAD+ <=> Pyruvate + NADH + H+ (R00703, EC 1.1.1.27). Catalysed by L-lactate dehydrogenase: ldhA (CFELI_13390).
Acetaldehyde <=> Acetyl-CoA. Acetaldehyde + CoA + NAD+ <=> Acetyl-CoA + NADH + H+ (R00228, EC 1.2.1.10). Catalysed by acetaldehyde dehydrogenase: mhpF (CFELI_13985).
Acetaldehyde <=> Acetate. Acetaldehyde + NADP+ + H2O <=> Acetate + NADPH + H+ (R00711, EC 1.2.1.-). Catalysed by aldehyde dehydrogenase: thcA (CFELI_12710).
Ethanol <=> Acetaldehyde. Ethanol + NAD+ <=> Acetaldehyde + NADH + H+ (R00754, EC 1.1.1.1). Catalysed by alcohol dehydrogenase, propanol-preferring: adh (CFELI_12705).
(R)-S-Lactoylglutathione => (R)-Lactate. (R)-S-Lactoylglutathione + H2O <=> Glutathione + (R)-Lactate (R01736, EC 3.1.2.6). Catalysed by hydroxyacylglutathione hydrolase: CFELI_07625.
Methylglyoxal => Pyruvate. Methylglyoxal + NAD+ + H2O <=> Pyruvate + NADH + H+ (R00203, EC 1.2.1.22). Catalysed by lactaldehyde dehydrogenase / glycolaldehyde dehydrogenase: aldA (CFELI_01880).
(S)-Lactaldehyde => (S)-Lactate. (S)-Lactaldehyde + NAD+ + H2O <=> (S)-Lactate + NADH + H+ (R01446, EC 1.2.1.22). Catalysed by lactaldehyde dehydrogenase / glycolaldehyde dehydrogenase: aldA.

Compounds on the reference map, across all species:
Pyruvate; Acetyl-CoA; Acetate; Oxaloacetate; Succinate; Formate; Thiamin diphosphate; Phosphoenolpyruvate; Malonyl-CoA; Acetaldehyde; Fumarate; (S)-Malate; (S)-Lactate; Acetyl phosphate; (R)-Lactate; Acetoacetyl-CoA; (S)-Lactaldehyde; Ethanol; Methylglyoxal; (R)-Lactaldehyde; (R)-2-Hydroxybutane-1,2,4-tricarboxylate; (R)-2-Ethylmalate; alpha-Isopropylmalate; Acetylenedicarboxylate; (R)-S-Lactoylglutathione; 2-Hydroxyethylenedicarboxylate; 2-(alpha-Hydroxyethyl)thiamine diphosphate; Acetyl adenylate; 2-Propylmalate; Enzyme N6-(lipoyl)lysine; Enzyme N6-(dihydrolipoyl)lysine; [Dihydrolipoyllysine-residue acetyltransferase] S-acetyldihydrolipoyllysine

Modules complete in this genome:
Phosphate acetyltransferase-acetate kinase pathway, acetyl-CoA => acetate (M00579)
CAM (Crassulacean acid metabolism), dark (M00168)
Pyruvate oxidation, pyruvate => acetyl-CoA (M00307)

Related pathways:
Glycolysis / Gluconeogenesis; Citrate cycle (TCA cycle); Fatty acid biosynthesis; Alanine, aspartate and glutamate metabolism; Glycine, serine and threonine metabolism; Valine, leucine and isoleucine biosynthesis; Lysine biosynthesis; Glyoxylate and dicarboxylate metabolism; Propanoate metabolism; Butanoate metabolism; Nicotinate and nicotinamide metabolism
